# Valine, leucine and isoleucine biosynthesis - Svornostia abyssi
KEGG pathway pbaj00290
Organism: Svornostia abyssi (Prokaryotes > Bacteria > Actinomycetota > Svornostia)
The steps and any description are KEGG's general ones. This genome's genes are matched to them by orthology.
Class: Metabolism > Amino acid metabolism

Leucine biosynthesis, 2-oxoisovalerate => 2-oxoisocaproate (module M00432, complete in this genome):
1. 3-Methyl-2-oxobutanoic acid + Acetyl-CoA => alpha-Isopropylmalate. alpha-Isopropylmalate + CoA <=> Acetyl-CoA + 3-Methyl-2-oxobutanoic acid + H2O (R01213, EC 2.3.3.13). Catalysed by 2-isopropylmalate synthase: LRS13_16490, cimA (LRS13_16570).
2. alpha-Isopropylmalate <=> (2R,3S)-3-Isopropylmalate. alpha-Isopropylmalate <=> 2-Isopropylmaleate + H2O (R03968, EC 4.2.1.33). Catalysed by 3-isopropylmalate/(R)-2-methylmalate dehydratase large subunit: leuC (LRS13_16530); 3-isopropylmalate/(R)-2-methylmalate dehydratase small subunit: leuD (LRS13_16535). Then: (2R,3S)-3-Isopropylmalate <=> 2-Isopropylmaleate + H2O (R04001, EC 4.2.1.33). Catalysed by 3-isopropylmalate/(R)-2-methylmalate dehydratase large subunit: leuC; 3-isopropylmalate/(R)-2-methylmalate dehydratase small subunit: leuD.
3. (2R,3S)-3-Isopropylmalate => 4-Methyl-2-oxopentanoate. (2R,3S)-3-Isopropylmalate + NAD+ <=> (2S)-2-Isopropyl-3-oxosuccinate + NADH + H+ (R04426, EC 1.1.1.85). Catalysed by 3-isopropylmalate dehydrogenase: leuB (LRS13_16560). Then: 4-Methyl-2-oxopentanoate + CO2 <=> (2S)-2-Isopropyl-3-oxosuccinate (R01652). Non-enzymatic.

Valine/isoleucine biosynthesis, pyruvate => valine / 2-oxobutanoate => isoleucine (module M00019, partly present):
1. Pyruvate => (S)-2-Acetolactate. (S)-2-Acetolactate + CO2 <=> 2 Pyruvate (R00226, EC 2.2.1.6). Catalysed by acetolactate synthase I/II/III large subunit: LRS13_00845, LRS13_02655, ilvB (LRS13_16345), LRS13_25120.
2. (S)-2-Acetolactate <=> 3-Hydroxy-3-methyl-2-oxobutanoic acid (R05071, EC 1.1.1.86). Catalysed by ketol-acid reductoisomerase: ilvC (LRS13_16435).
3. 3-Hydroxy-3-methyl-2-oxobutanoic acid <=> (R)-2,3-Dihydroxy-3-methylbutanoate. (R)-2,3-Dihydroxy-3-methylbutanoate + NADP+ <=> 3-Hydroxy-3-methyl-2-oxobutanoic acid + NADPH + H+ (R04440, EC 1.1.1.86). Catalysed by ketol-acid reductoisomerase: ilvC.
* Alternative to steps 2-3: (S)-2-Acetolactate => (R)-2,3-Dihydroxy-3-methylbutanoate. (R)-2,3-Dihydroxy-3-methylbutanoate + NADP+ <=> (S)-2-Acetolactate + NADPH + H+ (R04439, EC 1.1.1.86). Catalysed by ketol-acid reductoisomerase: ilvC.
4. (R)-2,3-Dihydroxy-3-methylbutanoate => 3-Methyl-2-oxobutanoic acid. (R)-2,3-Dihydroxy-3-methylbutanoate <=> 3-Methyl-2-oxobutanoic acid + H2O (R04441, EC 4.2.1.9). Catalysed by dihydroxy-acid dehydratase: ilvD (LRS13_10485).
5. 3-Methyl-2-oxobutanoic acid => L-Valine. L-Valine + 2-Oxoglutarate <=> 3-Methyl-2-oxobutanoic acid + L-Glutamate (R01214, EC 2.6.1.42). Catalysed by branched-chain amino acid aminotransferase: LRS13_03660, LRS13_16565.
6. New starting compound: 2-Oxobutanoate => (S)-2-Aceto-2-hydroxybutanoate. Pyruvate + 2-Oxobutanoate <=> (S)-2-Aceto-2-hydroxybutanoate + CO2 (R08648, EC 2.2.1.6). Catalysed by acetolactate synthase I/II/III large subunit: LRS13_00845, LRS13_02655, ilvB, LRS13_25120.
7. (S)-2-Aceto-2-hydroxybutanoate <=> (R)-3-Hydroxy-3-methyl-2-oxopentanoate (R05069, EC 1.1.1.86). Catalysed by ketol-acid reductoisomerase: ilvC.
8. (R)-3-Hydroxy-3-methyl-2-oxopentanoate <=> (R)-2,3-Dihydroxy-3-methylpentanoate. (R)-2,3-Dihydroxy-3-methylpentanoate + NADP+ <=> (R)-3-Hydroxy-3-methyl-2-oxopentanoate + NADPH + H+ (R05068, EC 1.1.1.86). Catalysed by ketol-acid reductoisomerase: ilvC.
9. (R)-2,3-Dihydroxy-3-methylpentanoate => (S)-3-Methyl-2-oxopentanoic acid. (R)-2,3-Dihydroxy-3-methylpentanoate <=> (S)-3-Methyl-2-oxopentanoic acid + H2O (R05070, EC 4.2.1.9). Catalysed by dihydroxy-acid dehydratase: ilvD.
10. (S)-3-Methyl-2-oxopentanoic acid => L-Isoleucine. L-Isoleucine + 2-Oxoglutarate <=> (S)-3-Methyl-2-oxopentanoic acid + L-Glutamate (R02199, EC 2.6.1.42). Catalysed by branched-chain amino acid aminotransferase: LRS13_03660, LRS13_16565.

Isoleucine biosynthesis, pyruvate => 2-oxobutanoate (module M00535, partly present):
1. Pyruvate => (R)-2-Methylmalate. Reaction R07399. No gene is listed for this step.
2. (R)-2-Methylmalate => 2-Methylmaleate. (R)-2-Methylmalate <=> 2-Methylmaleate + H2O (R03896, EC 4.2.1.35). Catalysed by 3-isopropylmalate/(R)-2-methylmalate dehydratase large subunit: leuC; 3-isopropylmalate/(R)-2-methylmalate dehydratase small subunit: leuD.
3. 2-Methylmaleate => D-erythro-3-Methylmalate. 2-Methylmaleate + H2O <=> D-erythro-3-Methylmalate (R03898, EC 4.2.1.35). Catalysed by 3-isopropylmalate/(R)-2-methylmalate dehydratase large subunit: leuC; 3-isopropylmalate/(R)-2-methylmalate dehydratase small subunit: leuD.
4. D-erythro-3-Methylmalate => 2-Oxobutanoate. 2-Oxobutanoate + CO2 + NADH + H+ <=> D-erythro-3-Methylmalate + NAD+ (R00994, EC 1.1.1.85). Catalysed by 3-isopropylmalate dehydrogenase: leuB.

Further reactions:
* 3-Methyl-2-oxobutanoic acid => L-Valine. L-Valine + H2O + NAD+ <=> 3-Methyl-2-oxobutanoic acid + Ammonia + NADH + H+ (R01434, EC 1.4.1.9). Catalysed by leucine dehydrogenase: LRS13_22070.
* (S)-3-Methyl-2-oxopentanoic acid => L-Isoleucine. L-Isoleucine + NAD+ + H2O <=> (S)-3-Methyl-2-oxopentanoic acid + Ammonia + NADH + H+ (R02196, EC 1.4.1.9). Catalysed by leucine dehydrogenase: LRS13_22070.
* L-Leucine <=> 4-Methyl-2-oxopentanoate. L-Leucine + H2O + NAD+ <=> 4-Methyl-2-oxopentanoate + Ammonia + NADH + H+ (R01088, EC 1.4.1.9). Catalysed by leucine dehydrogenase: LRS13_22070.
* L-Leucine <=> 4-Methyl-2-oxopentanoate. L-Leucine + 2-Oxoglutarate <=> 4-Methyl-2-oxopentanoate + L-Glutamate (R01090, EC 2.6.1.42). Catalysed by branched-chain amino acid aminotransferase: LRS13_03660, LRS13_16565.

Modules complete in this genome:
* Leucine biosynthesis, 2-oxoisovalerate => 2-oxoisocaproate (M00432)
